UTP and CTP de novo biosynthesis

Organism: Coccomyxa subellipsoidea C-169
Source: CsubellipsoideaCyc 1.0 (computationally predicted pathway/genome database)

Reactions in order:
1. ATP + UMP => ADP + UDP (EC 2.7.4.22, 2.7.4.14; RXN-12002)
   enzyme: UMP kinase, encoded by 17599, 35669, 17307; evidence: computational
2. UDP + ATP => UTP + ADP (EC 2.7.4.6; UDPKIN-RXN)
   enzyme: UDP kinase, encoded by 33687; evidence: computational
3. ATP + UTP + L-glutamine + H2O => 2 H+ + ADP + phosphate + CTP + L-glutamate (EC 6.3.4.2; CTPSYN-RXN)
   enzyme: CTP synthase, encoded by 25157; evidence: computational

Genes (6): 17599, 35669, 17307, 33687, 25157, 25723

Identifier: PWY-7176
Pathway class: Pyrimidine Ribonucleotide De Novo Biosynthesis
Part of: superpathway of pyrimidine deoxyribonucleotides de novo biosynthesis; superpathway of pyrimidine ribonucleotides de novo biosynthesis; superpathway of pyrimidine nucleobases salvage
Linked pathways: UMP -> pyrimidine nucleobases salvage I -> UMP biosynthesis I
Evidence: computational

Summary:
Supporting evidence for this pathway in Coccomyxa subellipsoidea C-169: This pathway is on the list of Common Viridiplantae Pathways, which includes pathways that are thought to be present in all or most Viridiplantae species including algae. 

Summary from MetaCyc:

General Background

Pyrimidine and purine nucleotides are found in all living organisms. They are essential components of nucleic acids, and play a crucial role in growth, development and reproduction, as well as in a large number of essential metabolic progressions such as interconversions from sugars to polysaccharides, glycoproteins and phospholipids [PMID 9576794, 12369616, 16024685, 16669783].

The de novo pyrimidine nucleotide biosynthetic pathway (see UMP biosynthesis I) converts hydrogencarbonate, L-glutamine, L-aspartate and 5-phospho-α-D-ribose 1-diphosphate (PRPP) to UMP (UMP). This pathway appears to be one of the most ancient biochemical pathways as it is evolutionary conserved in all species. UMP is subsequently converted to other pyrimidines, as described in this pathway. 

About This Pathway

The de novo biosynthesis of pyrimidine nucleotides starts with UMP, and proceeds via UDP to UTP. CTP is only formed de novo by deamination of UTP.

The first enzyme of the pathway, UMP kinase, catalyzes the phosphorylation of UMP to form UDP. The eukaryotic enzyme also catalyzes the phosphorylation of CMP to CDP, and was thus named UMP/CMP kinase [PMID 15604701].

The next enzyme in the pathway, nucleoside diphosphate kinase (NDK), catalyzes a reaction in which the terminal phosphate of a nucleoside-triphosphate is transferred to a nucleoside-diphosphate - in this case, the transfer of a phosphate from the purine ATP to the pyrimidine UDP, forming UTP. The enzyme has a broad substrate specificity, and is involved in the biosynthesis of several nucleoside-triphosphates, including formation of CTP from CDP. In the plant Arabidopsis thaliana the enzyme is encoded by a small gene family and has been demonstrated to mediate polar auxin transport [PMID 15927941] and interact with other proteins conferring stress tolerance [PMID 12506203].

Interconversion between thymidine and cytidine nucleotides is made possible by the glutamine (or ammonia)-dependent enzyme CTP synthetase.
